Pathway: ABC transporters - Bifidobacterium angulatum
KEGG pathway bang02010
Organism: Bifidobacterium angulatum (Prokaryotes > Bacteria > Actinomycetota > Bifidobacterium)
Genes are placed on KEGG's reference pathway by orthology. The organism may not use every step.
Class: Environmental Information Processing > Membrane transport

Interactions and regulation (reference wiring, genes placed by orthology):
* Key: -> activation, -| inhibition, => induced expression, =| repressed expression, --- binding, -+- dissociation, ..> indirect effect, -/- lost interaction, ... state change.
* Orthophosphate is linked to the complex of BBAG_0246 [pstB] + BBAG_0245 [pstA] + BBAG_0244 [pstC] + BBAG_0243 [pstS] (relation type not given)
* L-Glutamate is linked to the complex of BBAG_0423 [gluA] + BBAG_0426 [gluD] + BBAG_0425 [gluC] + BBAG_0424 [gluB]/BBAG_0709 [gluB] (relation type not given)
* Maltose/Maltodextrin is linked to BBAG_0009 [msmX] (relation type not given)
* Galactose oligosaccharide/Cyclomaltodextrin/Maltodextrin is linked to BBAG_0009 [msmX] (relation type not given)
* L-Valine/L-Leucine/L-Isoleucine is linked to the complex of BBAG_0352 [livF] + BBAG_0351 [livG] + BBAG_0350 [livM] + BBAG_0349 [livH] + BBAG_0348 [livK] (relation type not given)
* Melibiose/Raffinose/Isomaltotriose is linked to the complex of BBAG_0009 [msmX] + BBAG_0022 [msmG] group (BBAG_0022 [msmG], BBAG_0334 [msmG], BBAG_1557 [msmG], BBAG_0438 [msmG]) + BBAG_0021 [msmF] group (BBAG_0021 [msmF], BBAG_0333 [msmF], BBAG_1556 [msmF], BBAG_0437 [msmF]) + BBAG_0020 [msmE] group (BBAG_0020 [msmE], BBAG_0332 [msmE], BBAG_1555 [msmE], BBAG_0436 [msmE]) (relation type not given)
* Mannitol/D-Sorbitol is linked to BBAG_0009 [msmX] (relation type not given)
* D-Methionine is linked to the complex of BBAG_0657 [metN]/BBAG_0380 [metN] + BBAG_0656 [metI]/BBAG_0381 [metI] + BBAG_0658 [metQ]/BBAG_0379 [metQ] (relation type not given)
* Sucrose/Maltose/alpha,alpha-Trehalose is linked to BBAG_0009 [msmX] (relation type not given)
* Aldotetraouronic acid is linked to the complex of BBAG_1248 [lplC] + BBAG_1249 [lplB] + BBAG_1250 [lplA] (relation type not given)
* Oligopeptide is linked to the complex of BBAG_0590 [oppF] + BBAG_0589 [oppC] + BBAG_0588 [oppB] + BBAG_0587 [oppA]/BBAG_0701 [oppA] (relation type not given)
* Cellobiose is linked to BBAG_0009 [msmX] (relation type not given)
* alpha-1,5-L-Arabinobiose/alpha-1,5-L-Arabinotriose/alpha-1,5-L-Arabinotetraose is linked to BBAG_0009 [msmX] (relation type not given)
* Chitobiose is linked to BBAG_0009 [msmX] (relation type not given)
* D-Glucose/D-Mannose is linked to BBAG_0009 [msmX] (relation type not given)
* Biotin is linked to the complex of BBAG_1131 [bioM] + BBAG_0156 [bioY] (relation type not given)
* Biotin is linked to the complex of BBAG_1113 [ecfT] + BBAG_0156 [bioY] (relation type not given)

Genes:
* BBAG_0009: ABC transporter ATP-binding component [K10112; EC 7.5.2.-]
* BBAG_0020: sugar ABC transporter substrate binding component [K10117]
* BBAG_0332: putative sugar ABC transporter substrate binding component [K10117]
* BBAG_1555: putative ABC transporter substrate binding component [K10117]
* BBAG_0436: putative ABC transporter substrate binding component [K10117]
* BBAG_0021: sugar ABC transporter permease component [K10118]
* BBAG_0333: putative sugar ABC transporter permease component [K10118]
* BBAG_1556: putative ABC transporter permease component [K10118]
* BBAG_0437: putative ABC transporter permease component [K10118]
* BBAG_0022: sugar ABC transporter permease component [K10119]
* BBAG_0334: putative sugar ABC transporter permease component [K10119]
* BBAG_1557: putative ABC transporter permease component [K10119]
* BBAG_0438: putative ABC transporter permease component [K10119]
* BBAG_1250: putative ABC transporter substrate binding component [K17318]
* BBAG_1249: putative ABC transporter permease component [K17319]
* BBAG_1248: putative ABC transporter permease component [K17320]
* BBAG_0243: phosphate ABC transporter substrate binding component [K02040]
* BBAG_0244: phosphate ABC transporter permease component [K02037]
* BBAG_0245: phosphate ABC transporter permease component [K02038]
* BBAG_0246: phosphate ABC transporter ATP-binding component [K02036; EC 7.3.2.1]
* BBAG_0424: glutamate ABC transporter substrate binding component [K10005]
* BBAG_0709: ABC transporter substrate binding component [K10005]
* BBAG_0425: glutamate ABC transporter permease component [K10006]
* BBAG_0426: glutamate ABC transporter permease component [K10007]
* BBAG_0423: glutamate ABC transporter ATP-binding component [K10008; EC 7.4.2.1]
* BBAG_0348: branched-chain amino acid ABC transporter substrate binding component [K01999]
* BBAG_0349: branched-chain amino acid ABC transporter permease component [K01997]
* BBAG_0350: branched-chain amino acid ABC transporter permease component [K01998]
* BBAG_0351: branched-chain amino acid ABC transporter ATP-binding component [K01995]
* BBAG_0352: branched-chain amino acid ABC transporter ATP-binding component [K01996]
* BBAG_0658: putative ABC transporter substrate binding component [K02073]
* BBAG_0379: putative lipoprotein [K02073]
* BBAG_0656: putative ABC transporter permease component [K02072]
* BBAG_0381: putative ABC transporter permease component [K02072]
* BBAG_0657: putative ABC transporter ATP-binding component [K02071]
* BBAG_0380: putative ABC transporter ATP-binding component [K02071]
* BBAG_0587: dipeptide ABC transporter substrate binding component [K15580]
* BBAG_0701: putative ABC transporter substrate binding component [K15580]
* BBAG_0588: dipeptide ABC transporter permease component [K15581]
* BBAG_0589: dipeptide ABC transporter permease component [K15582]
* BBAG_0590: dipeptide ABC transporter ATP-binding component [K10823, K15583]
* BBAG_0156: conserved hypothetical protein [K03523]
* BBAG_1131: ABC transporter ATP-binding component [K16784; EC 7.6.2.-]
* BBAG_1113: ABC transporter permease component [K16785]
* BBAG_0993: conserved hypothetical protein [K20491]
* BBAG_0992: hypothetical protein [K20492]
* BBAG_0994: ABC transporter ATP-binding component [K20490]
* BBAG_0415: cell division protein [K09811]
* BBAG_0414: cell division ATP-binding protein [K09812]
* BBAG_0882: ABC transporter ATP-binding and permease components [K18889]
* BBAG_0881: ABC transporter ATP-binding and permease components [K18890]
* BBAG_1421: putative ABC transporter ATP-binding and permease components [K18887]
* BBAG_1197: ABC transporter ATP-binding component [K18887]
* BBAG_1196: ABC transporter ATP-binding component [K18888]
* BBAG_1420: putative ABC transporter ATP-binding and permease components [K18888]
* BBAG_0233: ABC transporter ATP-binding component [K16014]
